Organism: Cyanidioschyzon merolae
Source: MapMan bin assignment (Mercator4 X4, Ensembl Plants 39)

Genes assigned to this bin (2):
- CYME_CMN031C (similar to glucosamine-phosphate N-acetyltransferase)
- CYME_CMS020C (similar to glucoseamine-phosphate N-acetyltransferase-like protein)

MapMan bin: Carbohydrate metabolism > nucleotide sugar biosynthesis > UDP-N-acetylglucosamine synthesis > de novo biosynthesis > glucosamine 6-phosphate N-acetyltransferase
Identifier: 3.8.9.1.2
Parent bin: Carbohydrate metabolism > nucleotide sugar biosynthesis > UDP-N-acetylglucosamine synthesis > de novo biosynthesis
